Carbohydrate-active enzymes of one genome, by CAZy family (locus or protein name [GenBank protein]).
Glycoside Hydrolases (GH) in 28 proteins; GlycosylTransferases (GT) in 27 proteins; Carbohydrate Esterases (CE) in 1 proteins; Carbohydrate-Binding Modules (CBM) in 2 proteins

GH1 (7): LP361_07885 [UFN65436.1]; LP361_02515 (LacG) [UFN66028.1]; LP361_01730 (LacG) [UFN65883.1]; LP361_00955 [UFN65741.1]; LP361_00985 [UFN65746.1]; LP361_00930 [UFN65737.1]; LP361_07480 [UFN65359.1]
GH2 (1): LP361_04155 (fragment) [UFN66336.1]
GH3 (1): LP361_01995 (BglX) [UFN65932.1]
GH8 (1): LP361_00410 [UFN65639.1]
GH13 (4): LP361_02600 [UFN66044.1]; LP361_01075 [UFN65763.1]; LP361_02675 (TreC) [UFN66059.1]; LP361_01115 [UFN65770.1]
GH25 (2): LP361_00805 [UFN65714.1]; LP361_02850 [UFN66092.1]
GH31 (3): LP361_00565 [UFN65668.1]; LP361_02610 [UFN66046.1]; LP361_07760 [UFN65411.1]
GH32 (2): LP361_02005 [UFN65934.1]; LP361_08010 [UFN65460.1]
GH36 (1): LP361_01295 [UFN65802.1]
GH65 (1): LP361_01085 [UFN66385.1]
GH73 (2): LP361_00800 [UFN65713.1]; LP361_06735 [UFN65273.1]
GH170 (2): LP361_07855 [UFN65430.1]; LP361_08385 [UFN65522.1]
GT1 (2): LP361_05095 (fragment) [UFN64957.1]; LP361_05100 (fragment) [UFN64958.1]
GT2 (6): LP361_00405 [UFN65638.1]; LP361_05065 [UFN64951.1]; LP361_05080 [UFN64954.1]; LP361_00855 [UFN65724.1]; LP361_06795 [UFN65284.1]; LP361_00490 [UFN65654.1]
GT4 (4): LP361_05075 (fragment) [UFN64953.1]; LP361_07085 [UFN65312.1]; LP361_06800 [UFN65285.1]; LP361_07080 [UFN65311.1]
GT8 (3): LP361_00290 [UFN65617.1]; LP361_00295 [UFN65618.1]; LP361_00300 [UFN65619.1]
GT11 (1): LP361_05085 [UFN64955.1]
GT26 (1): LP361_06805 [UFN65286.1]
GT28 (1): LP361_05360 (MurG) [UFN65010.1]
GT32 (2): LP361_06755 [UFN65276.1]; LP361_05090 [UFN64956.1]
GT51 (3): LP361_02195 [UFN65972.1]; LP361_04485 [UFN64840.1]; LP361_06570 [UFN65241.1]
GT113 (1): LP361_05070 [UFN64952.1]
GT119 (2): LP361_05240 [UFN64986.1]; LP361_05495 [UFN65037.1]
GT125 (1): LP361_05060 [UFN64950.1]
CE9 (1): LP361_00580 (NagA) [UFN65671.1]
CBM34+GH13 (1): LP361_01080 [UFN65764.1]
CBM50 (1): LP361_03810 [UFN66274.1]

Together, these records describe Lactobacillus gasseri Lg1266.